Organism: Bifidobacterium choerinum. Proteins placed by automatic annotation (unreviewed entries).

Member: glucose-6-phosphate isomerase (EC 5.3.1.9). Genes: pgi (BCHO_0913, A0A087AG54)
  alpha-D-glucose 6-phosphate = beta-D-fructose 6-phosphate [RHEA:11816]
Member: triose-phosphate isomerase (EC 5.3.1.1). Genes: tpiA (BCHO_1087, A0A087AFQ1)
  D-glyceraldehyde 3-phosphate = dihydroxyacetone phosphate [RHEA:18585]

Pathway: gluconeogenesis (carbohydrate biosynthesis) in Bifidobacterium choerinum.
